Organism: Desulfitobacterium dehalogenans ATCC 51507. Proteins placed by automatic annotation (unreviewed entries).

Sub-pathway: dimethylallyl diphosphate from (2E)-4-hydroxy-3-methylbutenyl diphosphate
Step 1 of 1: 4-hydroxy-3-methylbut-2-enyl diphosphate reductase (EC 1.17.7.4). Genes: ispH (Desde_2831, I4AB00)
  isopentenyl diphosphate + 2 oxidized [2Fe-2S]-[ferredoxin] + H2O = (2E)-4-hydroxy-3-methylbut-2-enyl diphosphate + 2 reduced [2Fe-2S]-[ferredoxin] + 2 H(+) [RHEA:24488]
  dimethylallyl diphosphate + 2 oxidized [2Fe-2S]-[ferredoxin] + H2O = (2E)-4-hydroxy-3-methylbut-2-enyl diphosphate + 2 reduced [2Fe-2S]-[ferredoxin] + 2 H(+) [RHEA:24825]

Pathway: dimethylallyl diphosphate biosynthesis (isoprenoid biosynthesis) in Desulfitobacterium dehalogenans ATCC 51507.
